Organism: Zemynaea arenosa. Proteins placed by automatic annotation (unreviewed entries).

Member: apolipoprotein N-acyltransferase (EC 2.3.1.269). Genes: lnt (E4L96_11295, A0A4Y9SFG7)
  N-terminal S-1,2-diacyl-sn-glyceryl-L-cysteinyl-[lipoprotein] + a glycerophospholipid = N-acyl-S-1,2-diacyl-sn-glyceryl-L-cysteinyl-[lipoprotein] + a 2-acyl-sn-glycero-3-phospholipid + H(+) [RHEA:48228]

Pathway: lipoprotein biosynthesis (N-acyl transfer) (protein modification) in Zemynaea arenosa.
